Organism: Davidia involucrata
Source: MapMan bin assignment (PLAZA 5.0)

Genes assigned to this bin (1):
- Dinv23392

MapMan bin: Cell cycle organisation > cell cycle control > cyclin-dependent regulation > cyclin-dependent protein kinase complex > catalytic component CDKA
Identifier: 13.1.1.2.1
Parent bin: Cell cycle organisation > cell cycle control > cyclin-dependent regulation > cyclin-dependent protein kinase complex
